Pyrimidine salvage in TM7 phylum oral taxon 952 TM7x

Genome GCA_005697395.1 (Other_Bacteria); 2 of 11 orthologous groups present.

- NrdB, Ribonucleotide reductase beta subunit (COG0208; EC 1.17.4.1): FBF38_00225 (QCT41216.1, 325 aa)
  a 2'-deoxyribonucleoside 5'-diphosphate + [thioredoxin]-disulfide + H2O = a ribonucleoside 5'-diphosphate + [thioredoxin]-dithiol
- NrdA, Ribonucleotide reductase alpha subunit (COG0209; EC 1.17.4.1): FBF38_00220 (QCT41856.1, 794 aa)
  a 2'-deoxyribonucleoside 5'-diphosphate + [thioredoxin]-disulfide + H2O = a ribonucleoside 5'-diphosphate + [thioredoxin]-dithiol
Not found in this genome: Cdd (COG0295), SsnA (COG0402), Upp (COG0035), PyrR (COG2065), Udk (COG0572), DeoA (COG0213), Tdk (COG1435), Udp (COG2820), URH1 (COG1957)
